A KEGG organism pathway
Organism: Nocardioides anomalus (Prokaryotes > Bacteria > Actinomycetota > Nocardioides)
Projected from a reference pathway through KEGG orthologs, so not all of it need apply to this organism.
Only part of this genome's gene assignments is listed here.

Reactions
* Thiamin monophosphate => Thiamin diphosphate. ATP + Thiamin monophosphate <=> ADP + Thiamin diphosphate (R00617, EC 2.7.4.16). Catalysed by thiamine-monophosphate kinase: G5V58_05660.
* Thiamin monophosphate => Thiamine. Thiamin monophosphate + H2O <=> Thiamine + Orthophosphate (R02135, EC 3.1.3.1, 3.1.3.100). Catalysed by alkaline phosphatase: phoA (G5V58_21470); ribosome biogenesis GTPase / thiamine phosphate phosphatase: rsgA (G5V58_14905).
* Thiamin diphosphate => Thiamin monophosphate. Thiamin diphosphate + H2O <=> Thiamin monophosphate + Orthophosphate (R00615, EC 3.6.1.-). Catalysed by ribosome biogenesis GTPase / thiamine phosphate phosphatase: rsgA.
* Thiamin diphosphate => Thiamin triphosphate. Thiamin diphosphate + ADP <=> Thiamin triphosphate + AMP (R11319, EC 2.7.4.3). Catalysed by adenylate kinase: G5V58_02160.
* D-Glyceraldehyde 3-phosphate + Pyruvate => 1-Deoxy-D-xylulose 5-phosphate. Pyruvate + D-Glyceraldehyde 3-phosphate <=> 1-Deoxy-D-xylulose 5-phosphate + CO2 (R05636, EC 2.2.1.7). Catalysed by 1-deoxy-D-xylulose-5-phosphate synthase: dxs (G5V58_09115).
* [Enzyme]-cysteine + L-Cysteine => [Enzyme]-S-sulfanylcysteine. [Enzyme]-cysteine + L-Cysteine <=> [Enzyme]-S-sulfanylcysteine + L-Alanine (R07460, EC 2.8.1.7). Catalysed by cysteine desulfurase: G5V58_05075, G5V58_06705.

The pathway described above: Thiamine metabolism - Nocardioides anomalus
KEGG pathway nano00730
Class: Metabolism > Metabolism of cofactors and vitamins
